Protein homeostasis > ubiquitin-proteasome system > N-degron pathways > Ac/N-degron pathway > Doa10 E3 ubiquitin ligase complex > E2 ubiquitin-conjugating component Ubc33/34
Chenopodium quinoa, MapMan bin assignment (PLAZA 5.0)

Identifier: 19.2.1.1.1.3
Parent bin: Protein homeostasis > ubiquitin-proteasome system > N-degron pathways > Ac/N-degron pathway > Doa10 E3 ubiquitin ligase complex

Genes assigned to this bin (4):
- LOC110688018 (ubiquitin-conjugating enzyme E2 34-like)
- AUR62043999
- LOC110726700 (ubiquitin-conjugating enzyme E2 34-like)
- LOC110685296 (ubiquitin-conjugating enzyme E2 34-like)
